Organism: Micromonas commoda
Source: MapMan bin assignment (PLAZA 5.0)

Genes assigned to this bin (2):
- MCO10G406
- MCO13G217

MapMan bin: Lipid metabolism > fatty acid biosynthesis > endoplasmic reticulum-localized fatty acid elongase (FAE) system > fatty acid elongation complex > condensing enzyme activities > condensing enzyme (ELO)
Identifier: 5.1.6.1.4.2
Parent bin: Lipid metabolism > fatty acid biosynthesis > endoplasmic reticulum-localized fatty acid elongase (FAE) system > fatty acid elongation complex > condensing enzyme activities
